L-phenylalanine biosynthesis III (cytosolic, plants)

Organism: Manihot esculenta
Source: CassavaCyc table of unknown date (computationally predicted pathway/genome database)

Reactions in order:
1. H+ + prephenate => 3-phenyl-2-oxopropanoate + H2O + CO2 (EC 4.2.1.51; PREPHENATEDEHYDRAT-RXN)
   enzyme: prephenate dehydratase, encoded by Manes.12G074000, Manes.16G006200, Manes.17G026400
2. L-phenylalanine + 2-oxoglutarate <=> 3-phenyl-2-oxopropanoate + L-glutamate (EC 2.6.1.57; PHEAMINOTRANS-RXN)
   enzyme: phenylalanine transaminase, encoded by Manes.03G105500, Manes.12G089300, Manes.13G143400
   follows step 3
3. L-tyrosine + 3-phenyl-2-oxopropanoate <=> 3-(4-hydroxyphenyl)pyruvate + L-phenylalanine (EC 2.6.1.57; RXN-15200)
   enzyme: phenylpyruvate aminotransferase, encoded by Manes.03G105500, Manes.12G089300, Manes.13G143400
   follows step 1
4. 3-(4-hydroxyphenyl)pyruvate + dioxygen => CO2 + homogentisate (EC 1.13.11.27; 4-HYDROXYPHENYLPYRUVATE-DIOXYGENASE-RXN)
   enzyme: 4-hydroxyphenylpyruvate dioxygenase, encoded by Manes.02G088900

Genes (7): Manes.12G074000, Manes.16G006200, Manes.17G026400, Manes.03G105500, Manes.12G089300, Manes.13G143400, Manes.02G088900

Identifier: PWY-7432
Pathway class: L-phenylalanine Biosynthesis
Evidence in the reference record: computational

Summary (from the reference record of this pathway):
Phenylalanine is one of the three proteinogenic aromatic amino acids produced only in plants and microorganisms which represents a central metabolite to which a major portion (~30%) of the carbon flux from photosynthesis is being directed [PMID 22554242]. Moreover, L-phenylalanine is precursor for a plethora of compounds which have been shown to be involved in plant defense (flavonoids - [PMID 11743081, 22404468]), signaling and protection (isoflavonoids - [PMID 12644640, 20921162]), reproduction (phenylpropanoids and volatiles - [PMID 20035037]) and general plant fitness (e.g. vitamin E - vitamin E biosynthesis (tocopherols); plastoquinone - plastoquinol-9 biosynthesis I; suberin - suberin monomers biosynthesis). The biosynthesis of L-phenylalanine has been known to comprise two major pathways, the pathway in plants via L-arogenate [PMID 20215586, 17726025] and the pathway via 2-oxo-3-phenylpropanoate utilized in microbes [PMID 15753077]. The plant pathway has been claimed to occur exclusively in plastids (reviewed in [PMID 22554242]). However, this all-plastidal paradigm was challenged when a cytosolic aromatic amino acid transaminase (PPY-AT) was detected in Petunia x hybrida which significantly contributed to the cellular L-phenylalanine biosynthesis. The PPY-AT was shown to exhibit an unusual substrate preference for L-tyrosine as amino donor and 2-oxo-3-phenylpropanoate as substrate forming L-phenylalanine and 4-hydroxyphenylpyruvate. Although PPY-AT also could utilize L-glutamate for L-phenylalanine formation the catalytic efficiency was clearly lower. The tyrosine:phenylpyruvate aminotransferase also catalyzed the corresponding reverse reactions with both co-substrates, i.e. 4-hydroxyphenylpyruvate and 2-oxoglutarate, respectively but with considerably less activity. The new cytosolic aromatic amino acid transaminase step was discussed as mediator for the interconnection of L-tyrosine catabolismus and L-phenylalanine anabolismus which will add another level of complexity to L-phenylalanine metabolism in plants [PMID 24270997]. The exactly same forward and reverse reactions were also carried out by a Cucumis melo aromatic amino acid transaminase [PMID 24270997] which had been previously reported to be involved in the formation of L-phenylalanine-derived volatiles in melon [PMID 20065117]. The generated 4-hydroxyphenylpyruvate produced in the forward reaction with 2-oxo-3-phenylpropanoate and L-tyrosine has been proposed to be involved in the formation of homogentisate which in turn for example feeds into vitamin E (tocopherols and tocotrienols) biosynthesis (e.g. vitamin E biosynthesis (tocotrienols)) [PMID 24270997]. The preceding enzymatic step in the pathway converting prephenate to 2-oxo-3-phenylpropanoate catalyzed by prephenyl dehydratase (PDT) remains to be elucidated although the catalytic activity was observed in extracts from Petunia petals [PMID 24270997].
